# Dehalococcoides mccartyi JC20

Carbohydrate-active enzymes of this genome, by CAZy family (locus or protein name [GenBank protein]).
Taxonomy ID: 61435
Lineage: cellular organisms; Bacteria; Bacillati; Chloroflexota; Dehalococcoidia; Dehalococcoidales; Dehalococcoidaceae; Dehalococcoides
GlycosylTransferases (GT) in 7 proteins; Carbohydrate Esterases (CE) in 2 proteins

GT2
  ACLHK6_00695 [XMO19468.1]
  ACLHK6_00700 [XMO19469.1]
GT2+CE4
  ACLHK6_04210 [XMO18815.1]
GT4
  ACLHK6_03665 [XMO18720.1]
  ACLHK6_00690 [XMO19467.1]
  ACLHK6_03785 [XMO18741.1]
GT55
  ACLHK6_05220 [XMO19005.1]
CE14
  ACLHK6_03780 [XMO18740.1]